DTTP biosynthesis in Psychrobacillus psychrotolerans

Class: Pyrimidine metabolism. Proteins placed by automatic annotation (unreviewed entries).

Member: thymidylate synthase (EC 2.1.1.45). Genes: thyA (SAMN05421670_0802, A0A1I5VHM7)
  dUMP + (6R)-5,10-methylene-5,6,7,8-tetrahydrofolate = 7,8-dihydrofolate + dTMP [RHEA:12104]
